Receptor: gfra2
Organism: Xenopus tropicalis

Ligands in cell-cell communication lists:
gdnf: listed by ConnectomeDB2025; inferred from the human pair; PMID 9407096
nrtn: listed by ConnectomeDB2025; inferred from the human pair; PMID 10829012, 9182803, 9883723